A KEGG organism pathway
Organism: Brenneria goodwinii (Prokaryotes > Bacteria > Enterobacteria > Brenneria)
Genes are placed on KEGG's reference pathway by orthology. The organism may not use every step.
Only part of this genome's gene assignments is listed here.

## Reaction sequence 1
1) L-Arginine => Agmatine. L-Arginine <=> Agmatine + CO2 (R00566, EC 4.1.1.19). Catalysed by arginine decarboxylase: AWC36_22005.
2) Agmatine => Putrescine. Agmatine + H2O <=> Putrescine + Urea (R01157, EC 3.5.3.11). Catalysed by agmatinase: AWC36_20370.
3) New starting compound: S-Adenosyl-L-methionine => S-Adenosylmethioninamine. S-Adenosyl-L-methionine + H+ <=> S-Adenosylmethioninamine + CO2 (R00178, EC 4.1.1.50). Catalysed by S-adenosylmethionine decarboxylase: AWC36_01590.
4) S-Adenosylmethioninamine + Putrescine => Spermidine. S-Adenosylmethioninamine + Putrescine <=> 5'-Methylthioadenosine + Spermidine (R01920, EC 2.5.1.16). Catalysed by spermidine synthase: AWC36_01595.

## Reaction sequence 2
1) L-Glutamate => L-Glutamyl 5-phosphate. ATP + L-Glutamate <=> ADP + L-Glutamyl 5-phosphate (R00239, EC 2.7.2.11). Catalysed by glutamate 5-kinase: AWC36_01080.
2) L-Glutamyl 5-phosphate => L-Glutamate 5-semialdehyde. L-Glutamate 5-semialdehyde + Orthophosphate + NADP+ <=> L-Glutamyl 5-phosphate + NADPH + H+ (R03313, EC 1.2.1.41). Catalysed by glutamate-5-semialdehyde dehydrogenase: AWC36_01085.
3) L-Glutamate 5-semialdehyde <=> (S)-1-Pyrroline-5-carboxylate. L-Glutamate 5-semialdehyde <=> (S)-1-Pyrroline-5-carboxylate + H2O (R03314). Non-enzymatic.
4) (S)-1-Pyrroline-5-carboxylate <=> L-Proline. L-Proline + NADP+ <=> (S)-1-Pyrroline-5-carboxylate + NADPH + H+ (R01251, EC 1.5.1.2). Catalysed by pyrroline-5-carboxylate reductase: AWC36_00230, AWC36_13975.

## Reaction sequence 3
1) L-Proline => (S)-1-Pyrroline-5-carboxylate. L-Proline + Quinone <=> (S)-1-Pyrroline-5-carboxylate + Hydroquinone (R01253, EC 1.5.5.2). Catalysed by RHH-type transcriptional regulator, proline utilization regulon repressor / proline dehydrogenase / delta 1-pyrroline-5-carboxylate dehydrogenase: putA (AWC36_20680).
2) (S)-1-Pyrroline-5-carboxylate <=> L-Glutamate 5-semialdehyde. L-Glutamate 5-semialdehyde <=> (S)-1-Pyrroline-5-carboxylate + H2O (R03314). Non-enzymatic.
3) L-Glutamate 5-semialdehyde => L-Glutamate. L-Glutamate 5-semialdehyde + NADP+ + H2O <=> L-Glutamate + NADPH + H+ (R13148, EC 1.2.1.88). Catalysed by RHH-type transcriptional regulator, proline utilization regulon repressor / proline dehydrogenase / delta 1-pyrroline-5-carboxylate dehydrogenase: putA.

## Further reactions
(S)-1-Pyrroline-5-carboxylate <=> L-Proline. L-Proline + NAD+ <=> (S)-1-Pyrroline-5-carboxylate + NADH + H+ (R01248, EC 1.5.1.2). Catalysed by pyrroline-5-carboxylate reductase: AWC36_00230, AWC36_13975.
L-Ornithine => Putrescine. L-Ornithine <=> Putrescine + CO2 (R00670, EC 4.1.1.17). Catalysed by ornithine decarboxylase: AWC36_13755.
4-Guanidinobutanamide => 4-Guanidinobutanoate. 4-Guanidinobutanamide + H2O <=> 4-Guanidinobutanoate + Ammonia (R03180, EC 3.5.1.4). Catalysed by amidase: AWC36_00435, AWC36_02515, AWC36_03765, AWC36_10305, AWC36_19315.
4-Guanidinobutanoate <=> 4-Aminobutanoate. 4-Guanidinobutanoate + H2O <=> 4-Aminobutanoate + Urea (R01990, EC 3.5.3.7). Catalysed by guanidinobutyrase: AWC36_20435.
Agmatine => N-Carbamoylputrescine. Agmatine + H2O <=> N-Carbamoylputrescine + Ammonia (R01416, EC 3.5.3.12). Catalysed by agmatine deiminase: AWC36_17460.
N-Carbamoylputrescine => Putrescine. N-Carbamoylputrescine + H2O <=> Putrescine + CO2 + Ammonia (R01152, EC 3.5.1.53). Catalysed by N-carbamoylputrescine amidase: AWC36_17465.
4-Aminobutyraldehyde => 4-Aminobutanoate. 4-Aminobutyraldehyde + NAD+ + H2O <=> 4-Aminobutanoate + NADH + H+ (R02549, EC 1.2.1.19). Catalysed by aminobutyraldehyde dehydrogenase: AWC36_10515.
Putrescine => N-Acetylputrescine. Acetyl-CoA + Putrescine <=> CoA + N-Acetylputrescine (R01154, EC 2.3.1.57). Catalysed by diamine N-acetyltransferase: AWC36_12425.
Putrescine => 4-Aminobutyraldehyde. Putrescine + 2-Oxoglutarate <=> 4-Aminobutyraldehyde + L-Glutamate (R01155, EC 2.6.1.82). Catalysed by putrescine aminotransferase: AWC36_10510.
Creatinine <=> Creatine. Creatinine + H2O <=> Creatine (R01884, EC 3.5.2.10). Catalysed by creatinine amidohydrolase: AWC36_06795.
Creatinine => N-Methylhydantoin. Creatinine + H2O <=> N-Methylhydantoin + Ammonia (R02922, EC 3.5.4.21). Catalysed by cytosine/creatinine deaminase: AWC36_14510.
L-Glutamate 5-semialdehyde => L-Glutamate. L-Glutamate 5-semialdehyde + NAD+ + H2O <=> L-Glutamate + NADH + H+ (R00245, EC 1.2.1.88). Catalysed by RHH-type transcriptional regulator, proline utilization regulon repressor / proline dehydrogenase / delta 1-pyrroline-5-carboxylate dehydrogenase: putA.
(S)-1-Pyrroline-5-carboxylate => L-Glutamate. (S)-1-Pyrroline-5-carboxylate + NAD+ + 2 H2O <=> L-Glutamate + NADH + H+ (R00707, EC 1.2.1.88). Catalysed by RHH-type transcriptional regulator, proline utilization regulon repressor / proline dehydrogenase / delta 1-pyrroline-5-carboxylate dehydrogenase: putA.
L-1-Pyrroline-3-hydroxy-5-carboxylate => Hydroxyproline. Hydroxyproline + NAD+ <=> L-1-Pyrroline-3-hydroxy-5-carboxylate + NADH + H+ (R03291, EC 1.5.1.2). Catalysed by pyrroline-5-carboxylate reductase: AWC36_00230, AWC36_13975.
L-1-Pyrroline-3-hydroxy-5-carboxylate => Hydroxyproline. Hydroxyproline + NADP+ <=> L-1-Pyrroline-3-hydroxy-5-carboxylate + NADPH + H+ (R03293, EC 1.5.1.2). Catalysed by pyrroline-5-carboxylate reductase: AWC36_00230, AWC36_13975.
L-4-Hydroxyglutamate semialdehyde => L-erythro-4-Hydroxyglutamate. L-erythro-4-Hydroxyglutamate + NADH + H+ <=> L-4-Hydroxyglutamate semialdehyde + NAD+ + H2O (R05051, EC 1.2.1.88). Catalysed by RHH-type transcriptional regulator, proline utilization regulon repressor / proline dehydrogenase / delta 1-pyrroline-5-carboxylate dehydrogenase: putA.
L-erythro-4-Hydroxyglutamate => (4R)-4-Hydroxy-2-oxoglutarate. L-erythro-4-Hydroxyglutamate + 2-Oxoglutarate <=> (4R)-4-Hydroxy-2-oxoglutarate + L-Glutamate (R05052, EC 2.6.1.1). Catalysed by aspartate aminotransferase: AWC36_04855, AWC36_14230, AWC36_15015; aspartate aminotransferase: AWC36_09010.
L-erythro-4-Hydroxyglutamate => (4R)-4-Hydroxy-2-oxoglutarate. D-Aspartate + (4R)-4-Hydroxy-2-oxoglutarate <=> Oxaloacetate + L-erythro-4-Hydroxyglutamate (R05053, EC 2.6.1.21). Catalysed by D-alanine transaminase: AWC36_02800.
L-1-Pyrroline-3-hydroxy-5-carboxylate => L-erythro-4-Hydroxyglutamate. L-1-Pyrroline-3-hydroxy-5-carboxylate + NAD+ + 2 H2O <=> L-erythro-4-Hydroxyglutamate + NADH + H+ (R04444, EC 1.2.1.88). Catalysed by RHH-type transcriptional regulator, proline utilization regulon repressor / proline dehydrogenase / delta 1-pyrroline-5-carboxylate dehydrogenase: putA.
L-1-Pyrroline-3-hydroxy-5-carboxylate => L-erythro-4-Hydroxyglutamate. L-1-Pyrroline-3-hydroxy-5-carboxylate + NADP+ + 2 H2O <=> L-erythro-4-Hydroxyglutamate + NADPH + H+ (R04445, EC 1.2.1.88). Catalysed by RHH-type transcriptional regulator, proline utilization regulon repressor / proline dehydrogenase / delta 1-pyrroline-5-carboxylate dehydrogenase: putA.
1-Pyrroline-2-carboxylate => L-Proline. L-Proline + NAD+ <=> 1-Pyrroline-2-carboxylate + NADH + H+ (R01246, EC 1.5.1.1). Catalysed by 1-piperideine-2-carboxylate/1-pyrroline-2-carboxylate reductase [NAD(P)H]: AWC36_18660.
1-Pyrroline-2-carboxylate => L-Proline. L-Proline + NADP+ <=> 1-Pyrroline-2-carboxylate + NADPH + H+ (R01249, EC 1.5.1.1). Catalysed by 1-piperideine-2-carboxylate/1-pyrroline-2-carboxylate reductase [NAD(P)H]: AWC36_18660.

Name of this pathway: Arginine and proline metabolism - Brenneria goodwinii
KEGG pathway bgj00330
Class: Metabolism > Amino acid metabolism

## Modules complete in this genome
Polyamine biosynthesis, arginine => agmatine => putrescine => spermidine (M00133)
Proline biosynthesis, glutamate => proline (M00015)
Proline degradation, proline => glutamate (M00970)
